D-glucarate degradation in Streptomyces roseochromogenus subsp. oscitans DS 12.976

Class: Carbohydrate acid metabolism. Proteins placed by automatic annotation (unreviewed entries).

Sub-pathway: 2,5-dioxopentanoate from D-glucarate
Step 2 of 2: 5-dehydro-4-deoxyglucarate dehydratase (EC 4.2.1.41). Genes: M878_34855 (V6JQY3), M878_30990 (V6JWS3)
  5-dehydro-4-deoxy-D-glucarate + H(+) = 2,5-dioxopentanoate + CO2 + H2O [RHEA:24608]
